MapMan bin: Cell cycle organisation > cytokinesis > cell-plate formation > SNARE cell-plate vesicle fusion complex > Qa-SNARE component KNOLLE
Species: Eucalyptus grandis
Database: MapMan bin assignment (PLAZA 5.0)
Identifier: 13.4.2.3.1
Parent bin: Cell cycle organisation > cytokinesis > cell-plate formation > SNARE cell-plate vesicle fusion complex

Genes assigned to this bin (1):
- LOC104426753 (syntaxin-related protein KNOLLE)
